Central Metabolism in Proteocatella sphenisci DSM 23131
Subsystem of EMBL GEMs Proteocatella sphenisci DSM 23131, a genome-scale metabolic model of Proteocatella sphenisci DSM 23131. It holds 4 reactions and 8 genes.
The model file names no subsystems; reactions are grouped by the subsystem or pathway that their identifiers have in BiGG, VMH, KEGG or MetaCyc, so a group may be only a fragment of its pathway.

reaction | equation | compartment | EC | gene rule | PMID
Isobutyryl-CoA mutase | Butanoyl-CoA <=> Isobutyryl-CoA | cytosol | 5.4.99.13 | WP_028828601.1 and WP_028828602.1 | -
Inositol 2-dehydrogenase | Myo-Inositol + Nicotinamide adenine dinucleotide => H+ + Nicotinamide adenine dinucleotide - reduced + 2-Inosose | cytosol | 1.1.1.18 | WP_028830138.1 | -
2-ketoglutarate ferredoxin oxidoreductase | 2-Oxoglutarate + Coenzyme A + Ferredoxin (oxidized form 4:2) => CO2 + H+ + Succinyl-CoA + Ferredoxin (reduced form 4:2) | cytosol | - | WP_028830320.1 and WP_028830321.1 and WP_028830322.1 and WP_028830323.1 | -
Pyruvate,phosphate dikinase. | ATP + Phosphate + Pyruvate => AMP + H+ + Phosphoenolpyruvate + Diphosphate | cytosol | 2.7.9.1 | WP_028829432.1 | -

Genes: WP_028828601.1, WP_028828602.1, WP_028830138.1, WP_028830320.1, WP_028830321.1, WP_028830322.1, WP_028830323.1, WP_028829432.1